Organism: Panicum hallii
Source: MapMan bin assignment (PLAZA 5.0)

Genes assigned to this bin (1):
- Pahal.9G377300

MapMan bin: External stimuli response > virus > tobamovirus multiplication > replication host factor (TOM2B)
Identifier: 26.11.2.3
Parent bin: External stimuli response > virus > tobamovirus multiplication
